Organism: Spirodela polyrhiza
Source: MapMan bin assignment (MapMan store resource 545)

Genes assigned to this bin (7):
spipo13g0019200, spipo13g0040300, spipo14g0023700, spipo18g0013600, spipo18g0013900, spipo2g0125600, spipo4g0032700

MapMan bin: RNA biosynthesis > transcriptional regulation > transcriptional co-activator (BET/GTE)
Identifier: 15.5.52
Parent bin: RNA biosynthesis > transcriptional regulation
